Methionine Metabolism in Dactylococcopsis salina PCC 8305
Subsystem of EMBL GEMs Dactylococcopsis salina PCC 8305, a genome-scale metabolic model of Dactylococcopsis salina PCC 8305. It holds 10 reactions and 8 genes.
The model file names no subsystems; reactions are grouped by the subsystem or pathway that their identifiers have in BiGG, VMH, KEGG or MetaCyc, so a group may be only a fragment of its pathway.

- Acetyl-CoA + L-Homoserine <=> CoA + O Acetyl L homoserine in the cytosol. Homoserine O trans acetylase (EC 2.3.1.31), encoded by WP_015231023.1.
- Hydrogen sulfide + O Acetyl L homoserine => Acetate + H+ + L-Homocysteine in the cytosol. O acetylhomoserine  thiol  lyase (EC 2.5.1.49), no gene assigned.
- S-Adenosyl-L-homocysteine + H2O <=> Adenosine + L-Homocysteine in the cytosol. Adenosylhomocysteinase (EC 3.3.1.1), encoded by WP_015229153.1.
- 5-Methyltetrahydrofolate + L-Homocysteine => H+ + L-Methionine + 5,6,7,8-Tetrahydrofolate in the cytosol. Methionine synthase (EC 2.1.1.13), encoded by WP_015229217.1.
- ATP + H2O + L-Methionine => S-Adenosyl-L-methionine + Phosphate + Diphosphate in the cytosol. Methionine adenosyltransferase (EC 2.5.1.6), encoded by WP_015229705.1.
- S-Adenosyl-L-methionine + Cytosine <=> S-Adenosyl-L-homocysteine + H+ + 5-Methylcytosine in the cytosol. Cytosine 5 methyltransferase (EC 2.1.1.37), no gene assigned.
- Hydrogen peroxide + L-Methionine => H2O + L-Methionine Sulfoxide in the cytosol. Methionine oxidation (spontaneous), spontaneous (no gene).
- L-Methionine Sulfoxide + Reduced thioredoxin => H2O + L-Methionine + Oxidized thioredoxin in the cytosol. L-methionine-S-oxide reductase (EC 1.8.4.14), encoded by (WP_015229410.1 and WP_015229781.1) or (WP_015229781.1 and WP_015229956.1).
- Hydrogen peroxide + L-Methionine => H2O + L-methionine-R-sulfoxide in the cytosol. Methionine oxidation 2 (spontaneous), spontaneous (no gene).
- L-methionine-R-sulfoxide + Reduced thioredoxin => H2O + L-Methionine + Oxidized thioredoxin in the cytosol. L-methionine-R-sulfoxide reductase (EC 1.8.4.14), encoded by WP_015230176.1 or (WP_015229410.1 and WP_015230176.1) or (WP_015229956.1 and WP_015230176.1).

Genes: WP_015229153.1, WP_015231023.1, WP_015229705.1, WP_015229217.1, WP_015229410.1, WP_015229781.1, WP_015229956.1, WP_015230176.1